Protoheme biosynthesis in Micromonospora halophytica

Class: Porphyrin-containing compound metabolism. Proteins placed by automatic annotation (unreviewed entries).

Member: coproporphyrinogen III oxidase (coproporphyrin-forming) (EC 1.3.3.15). Genes: GA0070560_10771 (A0A1C5I0U1)
  coproporphyrinogen III + 3 O2 = coproporphyrin III + 3 H2O2 [RHEA:43436]
Member: coproporphyrin ferrochelatase (EC 4.99.1.9). Genes: cpfC (GA0070560_12518, A0A1C5JAH8)
  Fe-coproporphyrin III + 2 H(+) = coproporphyrin III + Fe(2+) [RHEA:49572]
